Lysosome - Gimesia alba
KEGG pathway gaz04142
Organism: Gimesia alba (Prokaryotes > Bacteria > Planctomycetota > Gimesia)
Derived from the reference map by orthology, which does not show that the pathway is active here.
Only part of this genome's gene assignments is listed here.
Class: Cellular Processes > Transport and catabolism

Lysosomes are membrane-delimited organelles in animal cells serving as the cell's main digestive compartment to which all sorts of macromolecules are delivered for degradation. They contain more than 40 hydrolases in an acidic environment (pH of about 5). After synthesis in the ER, lysosomal enzymes are decorated with mannose-6-phosphate residues, which are recognized by mannose-6-phosphate receptors in the trans-Golgi network. They are packaged into clathrin-coated vesicles and are transported to late endosomes. Substances for digestion are acquired by the lysosomes via a series of processes including endocytosis, phagocytosis, and autophagy.

## Genes
- nedA_2 (Pan241w_24290): sialidase-1 [K01186; EC 3.2.1.18]
- nedA_3 (Pan241w_27030): sialidase-1 [K01186; EC 3.2.1.18]
